XMP biosynthesis via de novo pathway in Chryseobacterium angstadtii

Class: Purine metabolism. Proteins placed by automatic annotation (unreviewed entries).

Sub-pathway: XMP from IMP
Step 1 of 1: IMP dehydrogenase (EC 1.1.1.205). Genes: guaB (ACM46_19455, A0A0J7HYJ0)
  IMP + NAD(+) + H2O = XMP + NADH + H(+) [RHEA:11708]
